Organism: Actinacidiphila yanglinensis. Proteins placed by automatic annotation (unreviewed entries).

Member: cytochrome-c oxidase (EC 7.1.1.9). Genes: SAMN05216223_101481 (A0A1H5TDA5), SAMN05216223_108159 (A0A1H6C8F0)
  4 Fe(II)-[cytochrome c] + O2 + 8 H(+)(in) = 4 Fe(III)-[cytochrome c] + 2 H2O + 4 H(+)(out) [RHEA:11436]

Pathway: oxidative phosphorylation (energy metabolism) in Actinacidiphila yanglinensis.
